Protein modification > phosphorylation > TKL protein kinase superfamily > MLK protein kinase families > protein kinase (MLK-PP2C)
Davidia involucrata, MapMan bin assignment (PLAZA 5.0)

Identifier: 18.4.1.31.3
Parent bin: Protein modification > phosphorylation > TKL protein kinase superfamily > MLK protein kinase families

Genes assigned to this bin (1):
- Dinv30090
